# Polyamine metabolism > polyamine degradation

Organism: Capsicum annuum
Source: MapMan bin assignment (PLAZA 5.0)

Polyamine metabolism > polyamine degradation > copper-containing amine oxidase (CuAO) (6):
CAN.G1903.2, CAN.G1965.4, CAN.G220.56, CAN.G220.57, CAN.G907.11, CAN.G907.8

Polyamine metabolism > polyamine degradation > FAD-dependent polyamine oxidase activities (9):
CAN.G819.3 CAN.G1241.23 CAN.G809.98 CAN.G1664.3 CAN.G1067.1 CAN.G25.8 CAN.G4193.1 CAN.G1785.2 CAN.G219.59

Identifier: 8.5
Parent bin: Polyamine metabolism
Child terms with annotated genes: Polyamine metabolism > polyamine degradation > copper-containing amine oxidase (CuAO) (6); Polyamine metabolism > polyamine degradation > FAD-dependent polyamine oxidase activities (9)
